Coenzyme F420 biosynthesis in Streptomyces alboniger

Class: Cofactor biosynthesis. Proteins placed by automatic annotation (unreviewed entries).

Member: 2-phospho-L-lactate transferase (EC 2.7.8.28). Genes: fbiA (CP975_13850, A0A5J6HVF9)
  enolpyruvoyl-2-diphospho-5'-guanosine + 7,8-didemethyl-8-hydroxy-5-deazariboflavin = dehydro coenzyme F420-0 + GMP + H(+) [RHEA:27510]
Member: coenzyme F420-0:L-glutamate ligase (EC 6.3.2.31); coenzyme F420-1:gamma-L-glutamate ligase (EC 6.3.2.34); dehydro coenzyme F420 reductase (EC 1.3.8.17). Genes: fbiB (CP975_13855, A0A5J6HJ80)
  oxidized coenzyme F420-0 + GTP + L-glutamate = oxidized coenzyme F420-1 + GDP + phosphate + H(+) [RHEA:30555]
  oxidized coenzyme F420-1 + GTP + L-glutamate = oxidized coenzyme F420-2 + GDP + phosphate + H(+) [RHEA:30523]
  oxidized coenzyme F420-0 + FMN + H(+) = dehydro coenzyme F420-0 + FMNH2 [RHEA:60360]
